UMP biosynthesis via salvage pathway in Motacilla alba

Class: Pyrimidine metabolism. Proteins placed by automatic annotation (unreviewed entries).

Sub-pathway: UMP from uridine
Step 1 of 1: uridine/cytidine kinase (EC 2.7.1.48). Genes: Uckl1_0 (MOTALB_R00606, A0A7K5C105), Uckl1_1 (MOTALB_R12524, A0A7K5CAE7), Uck2 (MOTALB_R04657, A0A7K5CHA8)
  uridine + ATP = UMP + ADP + H(+) [RHEA:16825]
  cytidine + ATP = CMP + ADP + H(+) [RHEA:24674]
Step 1 of 1: uridine/cytidine kinase (EC 2.7.1.48). Genes: Uck1 (MOTALB_R00167, A0A7K5C896)
  cytidine + ATP = CMP + ADP + H(+) [RHEA:24674]
  uridine + ATP = UMP + ADP + H(+) [RHEA:16825]

Sub-pathway: uracil from uridine (phosphorylase route)
Step 1 of 1: uridine phosphorylase (EC 2.4.2.3); pyrimidine-nucleoside phosphorylase (EC 2.4.2.2). Genes: Upp1 (MOTALB_R11155, A0A7K5BRG1), Upp2 (MOTALB_R02290, A0A7K5BVJ1)
  uridine + phosphate = alpha-D-ribose 1-phosphate + uracil [RHEA:24388]
